# Protein translocation > peroxisome > PEX19 insertion system

Organism: Durio zibethinus
Source: MapMan bin assignment (PLAZA 5.0)

Protein translocation > peroxisome > PEX19 insertion system > chaperone component PEX19 (3):
Duzib068G1244 Duzib084G0799 Duzib136G0003

Protein translocation > peroxisome > PEX19 insertion system > membrane anchor component PEX3 (3):
Duzib084G0729 Duzib068G1457 Duzib205G0470

Protein translocation > peroxisome > PEX19 insertion system > PEX3-recruiting component PEX16 (2):
- Duzib133G0793
- Duzib138G1778

Identifier: 23.4.2
Parent bin: Protein translocation > peroxisome
Child terms with annotated genes: Protein translocation > peroxisome > PEX19 insertion system > chaperone component PEX19 (3); Protein translocation > peroxisome > PEX19 insertion system > membrane anchor component PEX3 (3); Protein translocation > peroxisome > PEX19 insertion system > PEX3-recruiting component PEX16 (2)
